Fatty Acid Degradation in Mycobacterium koreense KCTC 19819
Subsystem of EMBL GEMs Mycobacterium koreense KCTC 19819, a genome-scale metabolic model of Mycobacterium koreense KCTC 19819. It holds 3 reactions and 9 genes.
The model file names no subsystems; reactions are grouped by the subsystem or pathway that their identifiers have in BiGG, VMH, KEGG or MetaCyc, so a group may be only a fragment of its pathway.

reaction | equation | compartment | EC | gene rule | PMID
Acyl-CoA dehydrogenase (butanoyl-CoA) | Crotonoyl-CoA + H+ + NADH -> Butanoyl-CoA + NAD+ | cytosol | 1.3.99.2 | WP_069393182.1 or WP_085302929.1 or WP_085304020.1 or WP_085304362.1 or WP_085305738.1 | -
Acyl-CoA dehydrogenase (hexanoyl-CoA) | H+ + Trans-Hex-2-enoyl-CoA + NADH -> Hexanoyl-CoA (n-C6:0CoA) + NAD+ | cytosol | 1.3.1.44 | WP_069393182.1 or WP_085304020.1 or WP_085305738.1 | -
Fatty acid  CoA ligase  tetradecanoate | ATP + CoA + Tetradecanoate (n-C14:0) -> AMP + Diphosphate + Tetradecanoyl-CoA (n-C14:0CoA) | cytosol | - | WP_069391789.1 or WP_069393679.1 or WP_085304074.1 or WP_085304136.1 | -

Genes: WP_069393182.1, WP_085302929.1, WP_085304020.1, WP_085304362.1, WP_085305738.1, WP_069391789.1, WP_069393679.1, WP_085304074.1, WP_085304136.1